Organism: Mus musculus
Source: Rat Genome Database disease ontology annotations
Evidence codes: ISO sequence orthology

Genes annotated directly (1):
- Cwc27 (CWC27 spliceosome-associated protein): ISO from CTD; ISO from OMIM; ISO from ClinVar PMID:25741868

Disease: Metaphyseal Chondrodysplasia with Retinitis Pigmentosa
Identifier: DOID:9006431
Synonyms: CWC27-RELATED CONDITION; CWC27-RELATED DISORDERS; METAPHYSEAL CHONDRODYSPLASIA-RETINITIS PIGMENTOSA SYNDROME; RETINITIS PIGMENTOSA WITH OR WITHOUT SKELETAL ANOMALIES; RPSKA
Parent terms: is a retinitis pigmentosa; is a Metaphyseal Chondrodysplasia
